Cobalamin transport and metabolism - Aquicella lusitana
KEGG pathway alg04980
Organism: Aquicella lusitana (Prokaryotes > Bacteria > other Gammaproteobacteria > Aquicella)
Projected from a reference pathway through KEGG orthologs, so not all of it need apply to this organism.
Class: Organismal Systems > Digestive system

Interactions and regulation (reference wiring, genes placed by orthology)
* yvqK activates Cob(II)alamin by binding.

Genes
* yvqK (AQULUS_15040): Cob(I)yrinic acid a,c-diamide adenosyltransferase [K00798; EC 2.5.1.17]
* metH (AQULUS_05170): Methionine synthase [K00548; EC 2.1.1.13]
